A KEGG organism pathway
Organism: Desulforamulus reducens (Prokaryotes > Bacteria > Clostridia > Desulforamulus)
Genes are placed on KEGG's reference pathway by orthology. The organism may not use every step.

[Interactions and regulation (reference wiring, genes placed by orthology)]
Cobamide coenzyme binds Dred_1770 [MMAA].

[Genes]
Dred_1770: LAO/AO transport system ATPase [K07588; EC 3.6.5.-]
Dred_2207: methionine synthase (B12-dependent) [K00548; EC 2.1.1.13]

The pathway described above: Cobalamin transport and metabolism - Desulforamulus reducens
KEGG pathway drm04980
Class: Organismal Systems > Digestive system
